Pathway: Other glycan degradation - Dermacentor albipictus (winter tick)
KEGG pathway dalb00511
Organism: Dermacentor albipictus (winter tick) (Eukaryotes > Animals > other Arthropods > Chelicerates)
The steps and any description are KEGG's general ones. This genome's genes are matched to them by orthology.
Class: Metabolism > Glycan biosynthesis and metabolism

## Genes
* 135898831: beta-galactosidase-like [K12309; EC 3.2.1.23]
* 135902555: beta-galactosidase-like [K12309; EC 3.2.1.23]
* 135903866: beta-galactosidase-like [K12309; EC 3.2.1.23]
* 135903867: beta-galactosidase-like isoform X1 [K12309; EC 3.2.1.23]
* 135917287: beta-galactosidase-like [K12309; EC 3.2.1.23]
* 135917289: beta-galactosidase-like [K12309; EC 3.2.1.23]
* 135917291: beta-galactosidase-like [K12309; EC 3.2.1.23]
* 135917292: beta-galactosidase-like [K12309; EC 3.2.1.23]
* 135917296: beta-galactosidase-like isoform X1 [K12309; EC 3.2.1.23]
* 135917299: beta-galactosidase-1-like protein [K12309; EC 3.2.1.23]
* 135917301: beta-galactosidase-1-like protein [K12309; EC 3.2.1.23]
* 135917307: beta-galactosidase-like [K12309; EC 3.2.1.23]
* 135917314: beta-galactosidase-1-like protein [K12309; EC 3.2.1.23]
* 135917334: beta-galactosidase-like isoform X3 [K12309; EC 3.2.1.23]
* 139049544: beta-galactosidase-like [K12309; EC 3.2.1.23]
* 139057208: beta-galactosidase-like [K12309; EC 3.2.1.23]
* 139057209: beta-galactosidase-like [K12309; EC 3.2.1.23]
* 135901439: beta-hexosaminidase subunit alpha-like isoform X2 [K12373; EC 3.2.1.52]
* 135901440: beta-hexosaminidase subunit beta-like [K12373; EC 3.2.1.52]
* 135905210: beta-hexosaminidase subunit beta-like isoform X1 [K12373; EC 3.2.1.52]
* 135908081: beta-hexosaminidase subunit beta-like [K12373; EC 3.2.1.52]
* 135910447: beta-hexosaminidase subunit alpha-like isoform X1 [K12373; EC 3.2.1.52]
* 135913227: beta-hexosaminidase subunit beta-like [K12373; EC 3.2.1.52]
* 135919330: beta-hexosaminidase subunit beta-like isoform X1 [K12373; EC 3.2.1.52]
* 135919331: beta-hexosaminidase subunit beta-like [K12373; EC 3.2.1.52]
* 135919350: beta-hexosaminidase subunit alpha-like [K12373; EC 3.2.1.52]
* 135921156: beta-hexosaminidase subunit alpha-like [K12373; EC 3.2.1.52]
* 135907916: hexosaminidase D-like [K14459; EC 3.2.1.52]
* 139057429: hexosaminidase D-like isoform X1 [K14459; EC 3.2.1.52]
* 135917090: alpha-mannosidase 2C1-like [K01191; EC 3.2.1.24]
* alpha-Man-IIb (135919343): (RefSeq) alpha-mannosidase 2 [K01191; EC 3.2.1.24]
* 135896425: lysosomal alpha-mannosidase-like [K12311; EC 3.2.1.24]
* 135900769: lysosomal alpha-mannosidase-like [K12311; EC 3.2.1.24]
* 135900801: lysosomal alpha-mannosidase-like [K12311; EC 3.2.1.24]
* 135901056: lysosomal alpha-mannosidase-like [K12311; EC 3.2.1.24]
* 135903230: lysosomal alpha-mannosidase-like [K12311; EC 3.2.1.24]
* 135907441: lysosomal alpha-mannosidase-like [K12311; EC 3.2.1.24]
* 135907442: lysosomal alpha-mannosidase-like isoform X1 [K12311; EC 3.2.1.24]
* 135907801: lysosomal alpha-mannosidase-like [K12311; EC 3.2.1.24]
* 135907802: lysosomal alpha-mannosidase-like [K12311; EC 3.2.1.24]
* 135907804: lysosomal alpha-mannosidase-like isoform X1 [K12311; EC 3.2.1.24]
* 135914051: beta-mannosidase-like isoform X1 [K01192; EC 3.2.1.25]
* 135914052: beta-mannosidase-like [K01192; EC 3.2.1.25]
* 139059209: beta-mannosidase-like isoform X1 [K01192; EC 3.2.1.25]
* 139059212: beta-mannosidase-like [K01192; EC 3.2.1.25]
* 139059672: beta-mannosidase-like isoform X1 [K01192; EC 3.2.1.25]
* 139059673: beta-mannosidase-like isoform X1 [K01192; EC 3.2.1.25]
* 135897789: cytosolic endo-beta-N-acetylglucosaminidase-like isoform X1 [K01227; EC 3.2.1.96]
* 135908965: cytosolic endo-beta-N-acetylglucosaminidase-like isoform X1 [K01227; EC 3.2.1.96]
* 135912873: cytosolic endo-beta-N-acetylglucosaminidase-like [K01227; EC 3.2.1.96]
* 135912885: cytosolic endo-beta-N-acetylglucosaminidase-like [K01227; EC 3.2.1.96]
* 135912904: cytosolic endo-beta-N-acetylglucosaminidase-like isoform X1 [K01227; EC 3.2.1.96]
* 135912905: cytosolic endo-beta-N-acetylglucosaminidase-like [K01227; EC 3.2.1.96]
* 135912907: cytosolic endo-beta-N-acetylglucosaminidase-like [K01227; EC 3.2.1.96]
* 135912908: cytosolic endo-beta-N-acetylglucosaminidase-like [K01227; EC 3.2.1.96]
* 135912909: cytosolic endo-beta-N-acetylglucosaminidase-like [K01227; EC 3.2.1.96]
* 135896445: tissue alpha-L-fucosidase-like isoform X1 [K01206; EC 3.2.1.51]
* 135900397: tissue alpha-L-fucosidase-like [K01206; EC 3.2.1.51]
* 135902700: tissue alpha-L-fucosidase-like [K01206; EC 3.2.1.51]
* 135902702: tissue alpha-L-fucosidase-like [K01206; EC 3.2.1.51]
* 135903941: alpha-L-fucosidase-like isoform X1 [K01206; EC 3.2.1.51]
* 135911342: alpha-L-fucosidase-like [K01206; EC 3.2.1.51]
* 135902131: N(4)-(Beta-N-acetylglucosaminyl)-L-asparaginase- like isoform X1 [K01444; EC 3.5.1.26]
* 135897563: lysosomal acid glucosylceramidase-like [K01201; EC 3.2.1.45]
* 135904069: lysosomal acid glucosylceramidase-like isoform X1 [K01201; EC 3.2.1.45]
* 135904107: putative glucosylceramidase 4 [K01201; EC 3.2.1.45]
* 135905452: putative glucosylceramidase 4 isoform X1 [K01201; EC 3.2.1.45]
* 135905453: lysosomal acid glucosylceramidase-like [K01201; EC 3.2.1.45]
* 135905478: lysosomal acid glucosylceramidase-like isoform X3 [K01201; EC 3.2.1.45]
